A KEGG organism pathway
Organism: Methanosarcina lacustris (Prokaryotes > Archaea > Methanobacteriota > Methanosarcina)
The steps and any description are KEGG's general ones. This genome's genes are matched to them by orthology.

[Reaction sequence 1 (genes listed for only part of it)]
1. 5-Phospho-alpha-D-ribose 1-diphosphate <=> 1-(5-Phospho-D-ribosyl)-ATP. 1-(5-Phospho-D-ribosyl)-ATP + Diphosphate <=> ATP + 5-Phospho-alpha-D-ribose 1-diphosphate (R01071, EC 2.4.2.17). Catalysed by ATP phosphoribosyltransferase: MSLAZ_0115.
2. 1-(5-Phospho-D-ribosyl)-ATP => Phosphoribosyl-AMP. 1-(5-Phospho-D-ribosyl)-ATP + H2O <=> Phosphoribosyl-AMP + Diphosphate (R04035, EC 3.6.1.31). Catalysed by phosphoribosyl-ATP pyrophosphohydrolase: MSLAZ_0972.
3. Phosphoribosyl-AMP => 5-(5-Phospho-D-ribosylaminoformimino)-1-(5-phosphoribosyl)-imidazole-4-carboxamide. Phosphoribosyl-AMP + H2O <=> 5-(5-Phospho-D-ribosylaminoformimino)-1-(5-phosphoribosyl)-imidazole-4-carboxamide (R04037, EC 3.5.4.19). Catalysed by phosphoribosyl-AMP cyclohydrolase: MSLAZ_2571.
4. 5-(5-Phospho-D-ribosylaminoformimino)-1-(5-phosphoribosyl)-imidazole-4-carboxamide <=> N-(5'-Phospho-D-1'-ribulosylformimino)-5-amino-1-(5''-phospho-D-ribosyl)-4-imidazolecarboxamide (R04640, EC 5.3.1.16). Catalysed by phosphoribosylformimino-5-aminoimidazole carboxamide ribotide isomerase: MSLAZ_0114, MSLAZ_2919.
5. N-(5'-Phospho-D-1'-ribulosylformimino)-5-amino-1-(5''-phospho-D-ribosyl)-4-imidazolecarboxamide => D-erythro-1-(Imidazol-4-yl)glycerol 3-phosphate. N-(5'-Phospho-D-1'-ribulosylformimino)-5-amino-1-(5''-phospho-D-ribosyl)-4-imidazolecarboxamide + L-Glutamine <=> D-erythro-1-(Imidazol-4-yl)glycerol 3-phosphate + 1-(5'-Phosphoribosyl)-5-amino-4-imidazolecarboxamide + L-Glutamate (R04558, EC 4.3.2.10). Catalysed by imidazole glycerol-phosphate synthase subunit HisF: MSLAZ_0300; imidazole glycerol-phosphate synthase subunit HisH: MSLAZ_0668.
6. D-erythro-1-(Imidazol-4-yl)glycerol 3-phosphate => 3-(Imidazol-4-yl)-2-oxopropyl phosphate. D-erythro-1-(Imidazol-4-yl)glycerol 3-phosphate <=> 3-(Imidazol-4-yl)-2-oxopropyl phosphate + H2O (R03457, EC 4.2.1.19). Catalysed by imidazoleglycerol-phosphate dehydratase: MSLAZ_0113.
7. 3-(Imidazol-4-yl)-2-oxopropyl phosphate <=> L-Histidinol phosphate. L-Histidinol phosphate + 2-Oxoglutarate <=> 3-(Imidazol-4-yl)-2-oxopropyl phosphate + L-Glutamate (R03243, EC 2.6.1.9). Catalysed by histidinol-phosphate aminotransferase: MSLAZ_3175.
8. L-Histidinol phosphate => L-Histidinol. Reaction R03013. No gene is listed for this step.
9. L-Histidinol => L-Histidinal. L-Histidinol + NAD+ <=> L-Histidinal + NADH + H+ (R03012, EC 1.1.1.23). Catalysed by histidinol dehydrogenase: MSLAZ_2388.
10. L-Histidinal => L-Histidine. L-Histidinal + H2O + NAD+ <=> L-Histidine + NADH + H+ (R01163, EC 1.1.1.23). Catalysed by histidinol dehydrogenase: MSLAZ_2388.

[Compounds on the reference map, across all species]
L-Glutamate; 2-Oxoglutarate; L-Aspartate; 5-Phospho-alpha-D-ribose 1-diphosphate; L-Histidine; Carnosine; Histamine; N-Formimino-L-glutamate; Urocanate; L-Histidinol; N-Formyl-L-aspartate; N-Formyl-L-glutamate; L-Histidinol phosphate; N(pi)-Methyl-L-histidine; beta-Alanyl-N(pi)-methyl-L-histidine; 3-(Imidazol-4-yl)-2-oxopropyl phosphate; L-Histidinal; 1-(5-Phospho-D-ribosyl)-ATP; Phosphoribosyl-AMP; Imidazole-4-acetate; Imidazol-5-yl-pyruvate; N-Formimino-L-aspartate; 4-Imidazolone-5-propanoate; 1-(5-Phosphoribosyl)imidazole-4-acetate; D-erythro-1-(Imidazol-4-yl)glycerol 3-phosphate; 1-(5'-Phosphoribosyl)-5-amino-4-imidazolecarboxamide; 5-(5-Phospho-D-ribosylaminoformimino)-1-(5-phosphoribosyl)-imidazole-4-carboxamide; N-(5'-Phospho-D-1'-ribulosylformimino)-5-amino-1-(5''-phospho-D-ribosyl)-4-imidazolecarboxamide; N-Methylhistamine; Imidazole-4-acetaldehyde; (1-Ribosylimidazole)-4-acetate; 4-Imidazolone-5-acetate; 4-(beta-Acetylaminoethyl)imidazole; Hydantoin-5-propionate; Imidazole lactate; Ergothioneine; Thiourocanic acid; 4-Oxoglutaramate; Hercynine; Methylimidazole acetaldehyde; Methylimidazoleacetic acid; N-Carbamyl-L-glutamate; Isoglutamine; Formylisoglutamine; Dihydrourocanate; S-(Hercyn-2-yl)-L-cysteine S-oxide; gamma-L-Glutamyl-S-(hercyn-2-yl)-L-cysteine S-oxide

Name of this pathway: Histidine metabolism - Methanosarcina lacustris
KEGG pathway mls00340
Class: Metabolism > Amino acid metabolism

[Related pathways]
  Pentose phosphate pathway; Purine metabolism; Alanine, aspartate and glutamate metabolism
